A KEGG organism pathway
Organism: Natrialba magadii (Prokaryotes > Archaea > Methanobacteriota > Natrialba)
The steps and any description are KEGG's general ones. This genome's genes are matched to them by orthology.

Reactions:
- D-Glutamine => D-Glutamate. D-Glutamine + H2O <=> D-Glutamate + Ammonia (R01579, EC 3.5.1.2). Catalysed by phosphoribosylformylglycinamidine synthase subunit PurQ / glutaminase: purQ (Nmag_2652).
- D-Glutamate => N-Acetyl-D-glutamate. D-Glutamate + Acetyl-CoA <=> N-Acetyl-D-glutamate + CoA (R13096, EC 2.3.1.-). Catalysed by D-glutamate N-acetyltransferase: Nmag_2290.
- N-Acetyl-D-glutamate <=> N-Acetyl-L-glutamate (R13097, EC 5.1.1.25). Catalysed by L-Ala-D/L-Glu epimerase / N-acetyl-D-glutamate racemase: Nmag_2289, Nmag_3658.
- meso-2,6-Diaminoheptanedioate => L-Lysine. meso-2,6-Diaminoheptanedioate <=> L-Lysine + CO2 (R00451, EC 4.1.1.20). Catalysed by diaminopimelate decarboxylase: lysA (Nmag_2740), Nmag_3656.

This pathway is D-Amino acid metabolism - Natrialba magadii.
KEGG pathway nmg00470
Class: Metabolism > Metabolism of other amino acids
